Hydrogen sulfide biosynthesis in Pigmentiphaga aceris

Class: Sulfur metabolism. Proteins placed by automatic annotation (unreviewed entries).

Sub-pathway: sulfite from sulfate
Step 2 of 3: adenylyl-sulfate kinase (EC 2.7.1.25). Genes: cysC (FXN63_09450, A0A5C0B084)
  adenosine 5'-phosphosulfate + ATP = 3'-phosphoadenylyl sulfate + ADP + H(+) [RHEA:24152]
